Organism: Rattus norvegicus (translated from human by orthology)
Evidence: text mining, prediction, high-throughput screens or automatic expansion of pathway diagrams; not curated as such by hand

Text-mined or predicted regulation:
1. Prkacb acts on [this gene product] [NetworKIN; PMID 17570479]
2. Foxa1 regulates transcription of [this gene product] [PAZAR, DoRothEA confidence D; PMID 21572391]
3. Transcription factors without a cited paper, each regulates transcription of [this gene product]: A0A8I5ZMQ8 [ENCODE-proximal, PAZAR, DoRothEA confidence D]; A0A8I6APA0, A6HB98, Gata1, Irf9, Meis2, Ncoa2, Ncoa3, Nr5a2, Pknox1, Sox6, Tfap2a, Zeb2, Zfp318, Znf740 [ReMap, DoRothEA confidence D]; A6JXS1 [ARACNe-GTEx, ReMap, DoRothEA confidence C]; Epas1, Esr1, Fos, Gata2, Gata3, Hnf4a, Spi1, Tfap2c [PAZAR, DoRothEA confidence D]; Etv6 [JASPAR, ReMap, DoRothEA confidence C]; Mitf [JASPAR, PAZAR, DoRothEA confidence C]; Myc [ENCODE-proximal]

Target: Usp32
Identifier: A0A8I6A5X2